Isoleucine, leucine, valine biosynthesis in Sulfitobacter indolifex DSM 14862

Genome GCF_022788655.1 (Alphaproteobacteria); 11 of 11 orthologous groups present.

- IlvA, Threonine deaminase (COG1171; EC 4.3.1.19): DSM14862_RS00295 (WP_007118391.1, 410 aa), DSM14862_RS02225 (WP_007118780.1, 337 aa), DSM14862_RS11600 (WP_243254251.1, 323 aa), DSM14862_RS19600 (WP_007121053.1, 320 aa)
  L-threonine = 2-oxobutanoate + NH4(+)
- IlvB, Acetolactate synthase large subunit (COG0028; EC 2.2.1.6): DSM14862_RS06205 (WP_040701459.1, 584 aa), DSM14862_RS12880 (WP_007117695.1, 520 aa), DSM14862_RS13205 (WP_007117759.1, 530 aa), DSM14862_RS15315 (WP_007118186.1, 591 aa), DSM14862_RS18570 (WP_007121022.1, 569 aa), DSM14862_RS19530 (WP_007121067.1, 568 aa)
  2 pyruvate + H(+) = (2S)-2-acetolactate + CO2
- IlvH, Acetolactate synthase small subunit (COG0440; EC 2.2.1.6): DSM14862_RS06200 (WP_007120341.1, 186 aa)
  2 pyruvate + H(+) = (2S)-2-acetolactate + CO2
- IlvC, Ketol-acid reductoisomerase (COG0059; EC 1.1.1.86): DSM14862_RS05295 (WP_007119394.1, 340 aa)
  (1) (2R)-2,3-dihydroxy-3-methylbutanoate + NADP(+) = (2S)-2-acetolactate + NADPH + H(+). (2) (2R,3R)-2,3-dihydroxy-3-methylpentanoate + NADP(+) = (S)-2-ethyl-2-hydroxy-3-oxobutanoate + NADPH + H(+)
- IlvD, Dihydroxyacid dehydratase (COG0129; EC 4.2.1.9): DSM14862_RS13165 (WP_007117751.1, 602 aa), DSM14862_RS15445 (WP_007118212.1, 588 aa), DSM14862_RS17170 (WP_243254440.1, 570 aa), DSM14862_RS19475 (WP_007121105.1, 580 aa)
  (2R)-2,3-dihydroxy-3-methylbutanoate = 3-methyl-2-oxobutanoate + H2O
- LeuA, Isopropylmalate synthase (COG0119; EC 2.3.3.13): DSM14862_RS05765 (WP_007119487.1, 284 aa), DSM14862_RS08290 (WP_007119802.1, 538 aa), DSM14862_RS14250 (WP_007117977.1, 522 aa)
  3-methyl-2-oxobutanoate + acetyl-CoA + H2O = (2S)-2-isopropylmalate + CoA + H(+)
- LeuC, 3-isopropylmalate dehydratase large subunit (COG0065; EC 4.2.1.33): DSM14862_RS01525 (WP_007118639.1, 468 aa)
  (2R,3S)-3-isopropylmalate = (2S)-2-isopropylmalate
- LeuD, 3-isopropylmalate dehydratase small subunit (COG0066; EC 4.2.1.33): DSM14862_RS01515 (WP_007118637.1, 201 aa)
  (2R,3S)-3-isopropylmalate = (2S)-2-isopropylmalate
- IlvE, Branched-chain amino acid aminotransferase (COG0115; EC 2.6.1.42): DSM14862_RS01260 (WP_007118585.1, 289 aa), DSM14862_RS12130 (WP_007117541.1, 292 aa), DSM14862_RS15045 (WP_007118132.1, 286 aa)
  L-leucine + 2-oxoglutarate = 4-methyl-2-oxopentanoate + L-glutamate
- AspB, Alanine aminotransferase (COG0436; EC 2.6.1.2): DSM14862_RS02025 (WP_040700458.1, 394 aa), DSM14862_RS04720 (WP_007119281.1, 400 aa), DSM14862_RS06165 (WP_007120334.1, 380 aa), DSM14862_RS08540 (WP_007119850.1, 393 aa), DSM14862_RS13210 (WP_007117760.1, 395 aa), DSM14862_RS17545 (WP_007121466.1, 406 aa), DSM14862_RS19620 (WP_007121504.1, 383 aa)
  L-alanine + 2-oxoglutarate = pyruvate + L-glutamate
- TyrB, Aromatic amino acid transferase (COG1448; EC 2.6.1.57): DSM14862_RS01630 (WP_007118661.1, 393 aa)
  an aromatic L-alpha-amino acid + 2-oxoglutarate = an aromatic oxo-acid + L-glutamate
